A KEGG organism pathway
Organism: Sulfodiicoccus acidiphilus (Prokaryotes > Archaea > Thermoproteota > Sulfodiicoccus)
Projected from a reference pathway through KEGG orthologs, so not all of it need apply to this organism.

## Reactions
- Benzoyl phosphate => Benzoate. Benzoyl phosphate + H2O <=> Benzoate + Orthophosphate (R01421, EC 3.6.1.7). Catalysed by acylphosphatase: HS1genome_0643, HS1genome_1088.
- 4-Hydroxyphenylglyoxylate => 4-Hydroxybenzaldehyde. 4-Hydroxyphenylglyoxylate <=> 4-Hydroxybenzaldehyde + CO2 (R02672, EC 4.1.1.7). Catalysed by benzoylformate decarboxylase: HS1genome_0431.
- alpha-Oxo-benzeneacetic acid => Benzaldehyde. alpha-Oxo-benzeneacetic acid <=> Benzaldehyde + CO2 (R01764, EC 4.1.1.7). Catalysed by benzoylformate decarboxylase: HS1genome_0431.
- Phenol => 4-Hydroxybenzoate. 4-Hydroxybenzoate <=> Phenol + CO2 (R01238, EC 4.1.1.61). Catalysed by flavin prenyltransferase: HS1genome_0524.
- Crotonoyl-CoA => (S)-3-Hydroxybutanoyl-CoA. (S)-3-Hydroxybutanoyl-CoA <=> Crotonoyl-CoA + H2O (R03026, EC 4.2.1.17). Catalysed by enoyl-CoA hydratase: HS1genome_1491.

The pathway described above: Aminobenzoate degradation - Sulfodiicoccus acidiphilus
KEGG pathway sacd00627
Class: Metabolism > Xenobiotics biodegradation and metabolism
